Pathway: Two-component system - Leptospira kobayashii
KEGG pathway lkb02020
Organism: Leptospira kobayashii (Prokaryotes > Bacteria > Spirochaetota > Leptospira)
Genes are placed on KEGG's reference pathway by orthology. The organism may not use every step.
Class: Environmental Information Processing > Signal transduction

Interactions and regulation (reference wiring, genes placed by orthology)
  Key: -> activation, -| inhibition, => induced expression, =| repressed expression, --- binding, -+- dissociation, ..> indirect effect, -/- lost interaction, ... state change.
  LPTSP3_g14720 [creC] -> LPTSP3_g14710 [creB] (phosphorylation)
  Potassium cation -> kdpD
  kdpD -> LPTSP3_g14280 [kdpE] (phosphorylation)
  LPTSP3_g14280 [kdpE] => kdpA; kdpB; kdpC
  Nitrogen is linked to LPTSP3_g18600 [ntrY] (relation type not given)
  LPTSP3_g18600 [ntrY] -> atoC (phosphorylation)
  atoC => nifA/fhlA
  the complex of cheA-1 group (cheA-1, cheA, cheA64H, LPTSP3_g09630 [cheA], LPTSP3_g20710 [cheA]) + mcpM group (mcpM, LPTSP3_g39010 [aer], LPTSP3_g00340 [mcp], LPTSP3_g05170 [mcp], LPTSP3_g05890 [mcp], LPTSP3_g07270 [mcp], LPTSP3_g07710 [mcp], LPTSP3_g08150 [mcp], LPTSP3_g09340 [mcp], LPTSP3_g09620 [mcp], LPTSP3_g13130 [mcp], LPTSP3_g15690 [mcp], LPTSP3_g15750 [mcp], LPTSP3_g16670 [mcp], LPTSP3_g19430 [mcp], LPTSP3_g25340 [mcp], LPTSP3_g26270 [mcp], LPTSP3_g28560 [mcp], LPTSP3_g34850 [mcp], LPTSP3_g38420 [mcp], LPTSP3_g38430 [mcp], LPTSP3_g38490 [mcp]) + cheW_1 group (cheW_1, cheW_2, cheW_3, cheW_4, cheW_5) -> LPTSP3_g09650 [cheY] group (LPTSP3_g09650 [cheY], LPTSP3_g19400 [cheY], LPTSP3_g24750 [cheY], LPTSP3_g26200 [cheY], LPTSP3_g26320 [cheY]); cheB1_1 group (cheB1_1, cheB3, cheB, cheB1_2, cheB2) (phosphorylation)
  cheB1_1 group -| mcpM group (demethylation)
  cheR/LPTSP3_g20740 [cheR] -> mcpM group (methylation)
  LPTSP3_g12690 [flgM] -| LPTSP3_g25910 [fliA]

Genes
  pstS (LPTSP3_g33070): phosphate ABC transporter [K02040]
  LPTSP3_g08740: hypothetical protein [K04771; EC 3.4.21.107]
  LPTSP3_g14720: two-component system sensor histidine kinase CreC [K07641; EC 2.7.13.3]
  LPTSP3_g14710: DNA-binding response regulator [K07663]
  LPTSP3_g14820: hypothetical protein [K07796]
  LPTSP3_g14840: hypothetical protein [K07798]
  LPTSP3_g14850: cation transporter [K07787]
  LPTSP3_g09030: hypothetical protein [K02406]
  flgL (LPTSP3_g16390): flagellin [K02406]
  LPTSP3_g19360: flagellin [K02406]
  flaB (LPTSP3_g22790): flagellar filament 35 kDa core protein [K02406]
  LPTSP3_g22800: flagellin [K02406]
  LPTSP3_g25910: RNA polymerase sigma factor [K02405]
  motA_1 (LPTSP3_g01630): motility protein [K02556]
  motA_2 (LPTSP3_g06030): endoflagellar motor protein [K02556]
  kdpD (LPTSP3_g14270): two-component sensor histidine kinase [K07646; EC 2.7.13.3]
  LPTSP3_g14280: DNA-binding response regulator [K07667]
  kdpA (LPTSP3_g14240): potassium-transporting ATPase potassium-binding subunit [K01546]
  kdpB (LPTSP3_g14250): potassium-transporting ATPase ATP-binding subunit [K01547; EC 7.2.2.6]
  kdpC (LPTSP3_g14260): potassium-transporting ATPase KdpC subunit [K01548]
  ctaA (LPTSP3_g28770): cytochrome oxidase assembly protein [K02259; EC 1.17.99.9]
  dnaA (LPTSP3_g00010): chromosomal replication initiator protein DnaA [K02313]
  citE (LPTSP3_g25280): aldolase [K01644; EC 4.1.3.34]
  csrA (LPTSP3_g33570): carbon storage regulator [K03563]
  desA_2 (LPTSP3_g23720): fatty acid desaturase [K10255; EC 1.14.19.23, 1.14.19.45]
  glnD (LPTSP3_g35270): bifunctional uridylyltransferase/uridylyl-removing enzyme [K00990; EC 2.7.7.59]
  glnA (LPTSP3_g13660): type I glutamate--ammonia ligase [K01915; EC 6.3.1.2]
  LPTSP3_g18600: two-component sensor histidine kinase [K13598; EC 2.7.13.3]
  atoC (LPTSP3_g18590): sigma-54-dependent Fis family transcriptional regulator [K13599]
  nifA (LPTSP3_g02050): sigma-54-dependent Fis family transcriptional regulator [K02584]
  fhlA (LPTSP3_g29900): sigma-54-dependent Fis family transcriptional regulator [K02584]
  LPTSP3_g29590: acetyl-CoA acetyltransferase [K00626; EC 2.3.1.9]
  paaJ_4 (LPTSP3_g35310): acetyl-CoA acetyltransferase [K00626; EC 2.3.1.9]
  rpoN (LPTSP3_g18630): RNA polymerase sigma-54 factor [K03092]
  cheR (LPTSP3_g17540): SAM-dependent methyltransferase [K00575; EC 2.1.1.80]
  LPTSP3_g20740: hypothetical protein [K00575; EC 2.1.1.80]
  LPTSP3_g00340: methyl-accepting chemotaxis protein [K03406]
  LPTSP3_g05170: methyl-accepting chemotaxis protein [K03406]
  LPTSP3_g05890: hypothetical protein [K03406]
  LPTSP3_g07270: methyl-accepting chemotaxis protein [K03406]
  LPTSP3_g07710: methyl-accepting chemotaxis protein [K03406]
  LPTSP3_g08150: hypothetical protein [K03406]
  LPTSP3_g09340: methyl-accepting chemotaxis protein [K03406]
  LPTSP3_g09620: methyl-accepting chemotaxis protein [K03406]
  LPTSP3_g13130: methyl-accepting chemotaxis protein [K03406]
  LPTSP3_g15690: methyl-accepting chemotaxis protein [K03406]
  LPTSP3_g15750: methyl-accepting chemotaxis protein [K03406]
  LPTSP3_g16670: methyl-accepting chemotaxis protein [K03406]
  LPTSP3_g19430: hypothetical protein [K03406]
  mcpM (LPTSP3_g20720): methyl-accepting chemotaxis protein [K03406]
  LPTSP3_g25340: methyl-accepting chemotaxis protein [K03406]
  LPTSP3_g26270: methyl-accepting chemotaxis protein [K03406]
  LPTSP3_g28560: hypothetical protein [K03406]
  LPTSP3_g34850: hypothetical protein [K03406]
  LPTSP3_g38420: methyl-accepting chemotaxis protein [K03406]
  LPTSP3_g38430: methyl-accepting chemotaxis protein [K03406]
  LPTSP3_g38490: methyl-accepting chemotaxis protein [K03406]
  LPTSP3_g39010: methyl-accepting chemotaxis protein [K03776]
  cheW_1 (LPTSP3_g09610): chemotaxis protein CheW [K03408]
  cheW_2 (LPTSP3_g19440): chemotaxis protein CheW [K03408]
  cheW_3 (LPTSP3_g24780): chemotaxis protein CheW [K03408]
  cheW_4 (LPTSP3_g26280): chemotaxis protein CheW [K03408]
  cheW_5 (LPTSP3_g30730): chemotaxis protein CheW [K03408]
  LPTSP3_g09630: chemotaxis protein CheA [K03407; EC 2.7.13.3]
  cheA-1 (LPTSP3_g19420): chemotaxis protein CheA [K03407; EC 2.7.13.3]
  LPTSP3_g20710: hybrid sensor histidine kinase/response regulator [K03407; EC 2.7.13.3]
  cheA (LPTSP3_g24770): chemotaxis protein [K03407; EC 2.7.13.3]
  cheA64H (LPTSP3_g26290): chemotaxis protein CheA [K03407; EC 2.7.13.3]
  LPTSP3_g09650: response regulator [K03413]
  LPTSP3_g19400: response regulator [K03413]
  LPTSP3_g24750: response regulator [K03413]
  LPTSP3_g26200: response regulator [K03413]
  LPTSP3_g26320: Fis family transcriptional regulator [K03413]
  cheB1_1 (LPTSP3_g09640): chemotaxis response regulator protein-glutamate methylesterase of group 1 operon [K03412; EC 3.1.1.61, 3.5.1.44]
  cheB3 (LPTSP3_g19460): chemotaxis response regulator protein-glutamate methylesterase of group 3 operon [K03412; EC 3.1.1.61, 3.5.1.44]
  cheB (LPTSP3_g20700): chemotaxis response regulator protein-glutamate methylesterase [K03412; EC 3.1.1.61, 3.5.1.44]
  cheB1_2 (LPTSP3_g24760): chemotaxis response regulator protein-glutamate methylesterase of group 1 operon [K03412; EC 3.1.1.61, 3.5.1.44]
  cheB2 (LPTSP3_g26300): chemotaxis response regulator protein-glutamate methylesterase [K03412; EC 3.1.1.61, 3.5.1.44]
  LPTSP3_g14330: ABC transporter substrate-binding protein [K11688]
  LPTSP3_g14320: hypothetical protein [K11689]
  dctM (LPTSP3_g14310): C4-dicarboxylate TRAP transporter large permease protein DctM [K11690]
  LPTSP3_g29480: hypothetical protein [K10914]
  glsA (LPTSP3_g08940): glutaminase [K01425; EC 3.5.1.2]
  LPTSP3_g15940: hypothetical protein [K00404; EC 7.1.1.9]
  ccoO1 (LPTSP3_g15930): cbb3-type cytochrome c oxidase subunit II [K00405]
  LPTSP3_g15920: cytochrome CBB3 [K00406]
  LPTSP3_g02970: channel protein TolC [K12340]
  LPTSP3_g04260: hypothetical protein [K12340]
  LPTSP3_g07540: channel protein TolC [K12340]
  LPTSP3_g17290: channel protein TolC [K12340]
  LPTSP3_g21830: channel protein TolC [K12340]
  LPTSP3_g25480: channel protein TolC [K12340]
  LPTSP3_g32510: hypothetical protein [K12340]
  amsI (LPTSP3_g36850): protein-tyrosine-phosphatase [K25307; EC 3.1.3.48]
  LPTSP3_g12690: hypothetical protein [K02398]
